Organism: Rattus norvegicus (translated from human by orthology)

Regulation collected from pathway and interaction resources:
Nfat5 (Nuclear factor of activated T-cells 5) activates [this gene product] [SPIKE; PMID 15522988, 18056707]
A0A0G2JSI8 induces transcription of [this gene product] [DoRothEA-A, ExTRI, HTRIdb, PAZAR, RegNetwork, TRED, DoRothEA confidence A; PMID 17556390, 19760097, 20610535]
Egr1 induces transcription of [this gene product] [PAZAR, RegNetwork, TRED, TRRUST, DoRothEA confidence A; PMID 12890669]
Foxp3 regulates transcription of [this gene product] [HTRIdb; PMID 20554955]
Nfe2l2 (Nuclear factor erythroid 2-related factor 2) induces transcription of [this gene product] [ExTRI, GEREDB, KEGG; PMID 15655294]
Nfkb1 induces transcription of [this gene product] [RegNetwork, TFactS, TRED, DoRothEA confidence D; PMID 14576180]
Nfkb2 induces transcription of [this gene product] [TFactS; PMID 14576180]
Rela induces transcription of [this gene product] [RegNetwork, TFactS, TRED, DoRothEA confidence D; PMID 14576180]
Binding partners, no direction known: Hebp1 [KEGG]; Smad1 [HPRD, SPIKE; PMID 15231748, 16189514]

Target: Akr1b1
Identifier: P07943
Protein name: Aldo-keto reductase family 1 member B1